Organism: Pycnococcus provasolii. Proteins placed by automatic annotation (unreviewed entries).

Other members. Genes: PPROV_000005800 (A0A830H461), PPROV_000041500 (A0A830H4V6), PPROV_000007600 (A0A830H5N6), PPROV_000185900 (A0A830H7R2), PPROV_000247000 (A0A830H9Q1), PPROV_000234300 (A0A830HA29), PPROV_000195500 (A0A830HBD6), PPROV_000223500 (A0A830HC46), PPROV_000471300 (A0A830HF57), PPROV_000550800 (A0A830HI29), PPROV_000517800 (A0A830HIL4), PPROV_000571900 (A0A830HJS6), PPROV_000505700 (A0A830HKG7), PPROV_000719100 (A0A830HNE9), PPROV_000785000 (A0A830HQW5), PPROV_000838300 (A0A830HRP9), PPROV_000955300 (A0A830HUN5), PPROV_000992400 (A0A830HVE9), PPROV_000977800 (A0A830HVR2), PPROV_000826600 (A0A830HVR4), PPROV_001057200 (A0A830HZ30), PPROV_000920000 (A0A830I084), PPROV_001113200 (A0A830I0L2)

Pathway: protein ubiquitination (protein modification) in Pycnococcus provasolii.
